Thiamine biosynthesis in Baumannia cicadellinicola Hc Homalodisca coagulata

Genome GCF_000013185.1 (Gammaproteobacteria); 7 of 11 orthologous groups present.

- ThiC, 4-amino-2-methyl-5-hydroxymethylpyrimidine (HMP) synthase ThiC (COG0422; EC 4.1.99.17): BCI_RS00205 (WP_011520252.1, 622 aa)
  5-amino-1-(5-phospho-beta-D-ribosyl)imidazole + S-adenosyl-L-methionine = 4-amino-2-methyl-5-(phosphooxymethyl)pyrimidine + CO + 5'-deoxyadenosine + formate + L-methionine + 3 H(+)
- ThiD, Hydroxymethylpyrimidine/phosphomethylpyrimidine kinase (COG0351; EC 2.7.1.49;EC 2.7.4.7): BCI_RS03215 (WP_011520805.1, 267 aa)
  4-amino-5-hydroxymethyl-2-methylpyrimidine + ATP = 4-amino-2-methyl-5-(phosphooxymethyl)pyrimidine + ADP + H(+); 4-amino-2-methyl-5-(phosphooxymethyl)pyrimidine + ATP = 4-amino-2-methyl-5-(diphosphooxymethyl)pyrimidine + ADP
- ThiS, Sulfur carrier protein ThiS (COG2104): BCI_RS00220 (WP_011520255.1, 66 aa)
- ThiE, Thiamine monophosphate synthase (COG0352; EC 2.5.1.3): BCI_RS00210 (WP_011520253.1, 214 aa)
  (1) 2-[(2R,5Z)-2-carboxy-4-methylthiazol-5(2H)-ylidene]ethyl phosphate + 4-amino-2-methyl-5-(diphosphooxymethyl)pyrimidine + 2 H(+) = thiamine phosphate + CO2 + diphosphate. (2) 2-(2-carboxy-4-methylthiazol-5-yl)ethyl phosphate + 4-amino-2-methyl-5-(diphosphooxymethyl)pyrimidine + 2 H(+) = thiamine phosphate + CO2 + diphosphate. (3) 4-methyl-5-(2-phosphooxyethyl)-thiazole + 4-amino-2-methyl-5-(diphosphooxymethyl)pyrimidine + H(+) = thiamine phosphate + diphosphate
- ThiG, Thiazole synthase ThiGH, ThiG subunit (COG2022; EC 2.8.1.10): BCI_RS00225 (WP_011520256.1, 259 aa)
  [ThiS sulfur-carrier protein]-C-terminal-Gly-aminoethanethioate + 2-iminoacetate + 1-deoxy-D-xylulose 5-phosphate = [ThiS sulfur-carrier protein]-C-terminal Gly-Gly + 2-[(2R,5Z)-2-carboxy-4-methylthiazol-5(2H)-ylidene]ethyl phosphate + 2 H2O + H(+)
- ThiH, 2-iminoacetate synthase ThiH (COG1060; EC 4.1.99.19): BCI_RS00230 (WP_011520257.1, 382 aa)
  L-tyrosine + S-adenosyl-L-methionine + NADPH = 2-iminoacetate + 4-methylphenol + 5'-deoxyadenosine + L-methionine + NADP(+)
- ThiL, Thiamine monophosphate kinase (COG0611; EC 2.7.4.16): BCI_RS02990 (WP_011520764.1, 325 aa)
  thiamine phosphate + ATP = thiamine diphosphate + ADP
Not found in this genome: ThiI (COG0301), ThiM (COG2145), ThiN (COG1564), ThiR (COG1992)
